Organism: Marchantia polymorpha
Source: MapMan bin assignment (MapMan store resource 538)

Biosynthesis (8):
mapoly0005s0090, mapoly0014s0059, mapoly0014s0122, mapoly0028s0037, mapoly0039s0094, mapoly0050s0016, mapoly0063s0016, mapoly0077s0025

Export (1):
mapoly0125s0017

Exine formation (3):
mapoly0003s0079 mapoly0029s0137 mapoly0103s0063

MapMan bin: Cell wall organisation > sporopollenin
Identifier: 21.8
Parent bin: Cell wall organisation
Child terms with annotated genes: Cell wall organisation > sporopollenin > biosynthesis (8); Cell wall organisation > sporopollenin > export (1); Cell wall organisation > sporopollenin > exine wall formation (3)
